Menaquinone biosynthesis in Candidatus Nitrosocaldus islandicus

Genome GCF_002906215.1 (Nitrososphaerota); 3 of 12 orthologous groups present.

- MenH, 2-succinyl-6-hydroxy-2,4-cyclohexadiene-1-carboxylate synthase (COG0596; EC 4.2.99.20): CRG89_RS01015 (WP_103286535.1, 266 aa), CRG89_RS01975 (WP_103286695.1, 273 aa), CRG89_RS02075 (WP_148695258.1, 263 aa)
  5-enolpyruvoyl-6-hydroxy-2-succinyl-cyclohex-3-ene-1-carboxylate = (1R,6R)-6-hydroxy-2-succinyl-cyclohexa-2,4-diene-1-carboxylate + pyruvate
- MenA, 1,4-dihydroxy-2-naphthoate polyprenyltransferase (COG1575; EC 2.5.1.74): CRG89_RS03460 (WP_103286953.1, 297 aa)
  an all-trans-polyprenyl diphosphate + 1,4-dihydroxy-2-naphthoate + H(+) = a 2-demethylmenaquinol + CO2 + diphosphate
- MqnD, 1,4-dihydroxy-6-naphtoate synthase (COG2107; EC 4.1.-.-): CRG89_RS03960 (WP_103287037.1, 281 aa)
Not found in this genome: MenF (COG1169), MenD (COG1165), MenC (COG1441), MenE/FadK (COG0318), MenB (COG0447), FadM (COG0824), MqnA (COG1427), Add (COG1816), MtnN (COG0775)
